Organism: Alteromonas aestuariivivens. Proteins placed by automatic annotation (unreviewed entries).

Member: dTDP-4-dehydrorhamnose reductase (EC 1.1.1.133). Genes: rfbD (DXV75_06070, A0A3D8M9B1)
  dTDP-beta-L-rhamnose + NADP(+) = dTDP-4-dehydro-beta-L-rhamnose + NADPH + H(+) [RHEA:21796]
Member: UDP-N-acetylglucosamine--undecaprenyl-phosphate N-acetylglucosaminephosphotransferase (EC 2.7.8.33). Genes: wecA (DXV75_14245, A0A3D8M4B5)
  di-trans,octa-cis-undecaprenyl phosphate + UDP-N-acetyl-alpha-D-glucosamine = N-acetyl-alpha-D-glucosaminyl-di-trans,octa-cis-undecaprenyl diphosphate + UMP [RHEA:28090]

Pathway: LPS O-antigen biosynthesis (bacterial outer membrane biogenesis) in Alteromonas aestuariivivens.
